NAD biosynthesis in Nitrososphaera viennensis EN76

Genome GCF_000698785.1 (Nitrososphaerota); 4 of 9 orthologous groups present.

- NadA, Quinolinate synthase (COG0379; EC 2.5.1.72): NVIE_RS01815 (WP_075053755.1, 316 aa)
- NadC, Nicotinate-nucleotide pyrophosphorylase (COG0157; EC 2.4.2.19): NVIE_RS01820 (WP_084790566.1, 289 aa)
- NadE, NAD+ synthase (COG0171; EC 6.3.1.5): NVIE_RS09715 (WP_227717332.1, 275 aa)
- NadR, Nicotinamide mononucleotide adenylyltransferase (COG1056; EC 2.7.7.1): NVIE_RS06385 (WP_227717507.1, 191 aa), NVIE_RS10755 (WP_075055243.1, 187 aa)
Not found in this genome: NadB (COG0029), PncB (COG1488), NadD (COG1057), PncC (COG1546), NadR3 (COG3172)
